Pathway: Peptidoglycan biosynthesis - Massilia forsythiae
KEGG pathway mfy00550
Organism: Massilia forsythiae (Prokaryotes > Bacteria > Betaproteobacteria > Massilia)
Projected from a reference pathway through KEGG orthologs, so not all of it need apply to this organism.
Only part of this genome's gene assignments is listed here.
Class: Metabolism > Glycan biosynthesis and metabolism

[Reactions]
UDP-N-acetyl-alpha-D-glucosamine => UDP-N-acetyl-3-(1-carboxyvinyl)-D-glucosamine. Phosphoenolpyruvate + UDP-N-acetyl-alpha-D-glucosamine <=> UDP-N-acetyl-3-(1-carboxyvinyl)-D-glucosamine + Orthophosphate (R00660, EC 2.5.1.7). Catalysed by UDP-N-acetylglucosamine 1-carboxyvinyltransferase: murA (HH212_08805).
UDP-N-acetyl-3-(1-carboxyvinyl)-D-glucosamine => UDP-N-acetylmuramate. UDP-N-acetylmuramate + NAD+ <=> UDP-N-acetyl-3-(1-carboxyvinyl)-D-glucosamine + NADH + H+ (R03191, EC 1.3.1.98). Catalysed by UDP-N-acetylmuramate dehydrogenase: murB (HH212_00565).
UDP-N-acetylmuramate => UDP-N-acetylmuramoyl-L-alanine. ATP + UDP-N-acetylmuramate + L-Alanine <=> ADP + Orthophosphate + UDP-N-acetylmuramoyl-L-alanine (R03193, EC 6.3.2.8). Catalysed by UDP-N-acetylmuramate--alanine ligase: HH212_03550.
UDP-N-acetylmuramoyl-L-alanine => UDP-N-acetylmuramoyl-L-alanyl-D-glutamate. ATP + UDP-N-acetylmuramoyl-L-alanine + D-Glutamate <=> ADP + Orthophosphate + UDP-N-acetylmuramoyl-L-alanyl-D-glutamate (R02783, EC 6.3.2.9). Catalysed by UDP-N-acetylmuramoylalanine--D-glutamate ligase: HH212_03565.
UDP-N-acetylmuramoyl-L-alanyl-gamma-D-glutamyl-L-lysine + D-Alanyl-D-alanine => UDPMurNAc(oyl-L-Ala-D-gamma-Glu-L-Lys-D-Ala-D-Ala). ATP + UDP-N-acetylmuramoyl-L-alanyl-gamma-D-glutamyl-L-lysine + D-Alanyl-D-alanine <=> ADP + Orthophosphate + UDPMurNAc(oyl-L-Ala-D-gamma-Glu-L-Lys-D-Ala-D-Ala) (R04573, EC 6.3.2.10). Catalysed by UDP-N-acetylmuramoyl-tripeptide--D-alanyl-D-alanine ligase: HH212_03575.
UDPMurNAc(oyl-L-Ala-D-gamma-Glu-L-Lys-D-Ala-D-Ala) + di-trans,poly-cis-Undecaprenyl phosphate => MurAc(oyl-L-Ala-D-gamma-Glu-L-Lys-D-Ala-D-Ala)-diphospho-undecaprenol. UDPMurNAc(oyl-L-Ala-D-gamma-Glu-L-Lys-D-Ala-D-Ala) + di-trans,poly-cis-Undecaprenyl phosphate <=> UMP + MurAc(oyl-L-Ala-D-gamma-Glu-L-Lys-D-Ala-D-Ala)-diphospho-undecaprenol (R05629, EC 2.7.8.13). Catalysed by phospho-N-acetylmuramoyl-pentapeptide-transferase: HH212_03570.
MurAc(oyl-L-Ala-D-gamma-Glu-L-Lys-D-Ala-D-Ala)-diphospho-undecaprenol => Undecaprenyl-diphospho-N-acetylmuramoyl-(N-acetylglucosamine)-L-alanyl-gamma-D-glutamyl-L-lysyl-D-alanyl-D-alanine. MurAc(oyl-L-Ala-D-gamma-Glu-L-Lys-D-Ala-D-Ala)-diphospho-undecaprenol + UDP-N-acetyl-alpha-D-glucosamine <=> Undecaprenyl-diphospho-N-acetylmuramoyl-(N-acetylglucosamine)-L-alanyl-gamma-D-glutamyl-L-lysyl-D-alanyl-D-alanine + UDP (R05662, EC 2.4.1.227). Catalysed by UDP-N-acetylglucosamine--N-acetylmuramyl-(pentapeptide) pyrophosphoryl-undecaprenol N-acetylglucosamine transferase: murG (HH212_03555).
UDP-N-acetylmuramoyl-L-alanyl-D-glutamate => UDP-N-acetylmuramoyl-L-alanyl-gamma-D-glutamyl-meso-2,6-diaminopimelate. ATP + UDP-N-acetylmuramoyl-L-alanyl-D-glutamate + meso-2,6-Diaminoheptanedioate <=> ADP + Orthophosphate + UDP-N-acetylmuramoyl-L-alanyl-gamma-D-glutamyl-meso-2,6-diaminopimelate (R02788, EC 6.3.2.13). Catalysed by UDP-N-acetylmuramoyl-L-alanyl-D-glutamate--2,6-diaminopimelate ligase: HH212_03580.
UDP-N-acetylmuramoyl-L-alanyl-gamma-D-glutamyl-meso-2,6-diaminopimelate + D-Alanyl-D-alanine => UDP-N-acetylmuramoyl-L-alanyl-D-glutamyl-6-carboxy-L-lysyl-D-alanyl-D-alanine. ATP + UDP-N-acetylmuramoyl-L-alanyl-gamma-D-glutamyl-meso-2,6-diaminopimelate + D-Alanyl-D-alanine <=> ADP + Orthophosphate + UDP-N-acetylmuramoyl-L-alanyl-D-glutamyl-6-carboxy-L-lysyl-D-alanyl-D-alanine (R04617, EC 6.3.2.10). Catalysed by UDP-N-acetylmuramoyl-tripeptide--D-alanyl-D-alanine ligase: HH212_03575.
UDP-N-acetylmuramoyl-L-alanyl-D-glutamyl-6-carboxy-L-lysyl-D-alanyl-D-alanine + di-trans,poly-cis-Undecaprenyl phosphate => Undecaprenyl-diphospho-N-acetylmuramoyl-L-alanyl-D-glutamyl-meso-2,6-diaminopimeloyl-D-alanyl-D-alanine. UDP-N-acetylmuramoyl-L-alanyl-D-glutamyl-6-carboxy-L-lysyl-D-alanyl-D-alanine + di-trans,poly-cis-Undecaprenyl phosphate <=> UMP + Undecaprenyl-diphospho-N-acetylmuramoyl-L-alanyl-D-glutamyl-meso-2,6-diaminopimeloyl-D-alanyl-D-alanine (R05630, EC 2.7.8.13). Catalysed by phospho-N-acetylmuramoyl-pentapeptide-transferase: HH212_03570.
Undecaprenyl-diphospho-N-acetylmuramoyl-L-alanyl-D-glutamyl-meso-2,6-diaminopimeloyl-D-alanyl-D-alanine => Undecaprenyl-diphospho-N-acetylmuramoyl-(N-acetylglucosamine)-L-alanyl-D-glutamyl-meso-2,6-diaminopimeloyl-D-alanyl-D-alanine. Undecaprenyl-diphospho-N-acetylmuramoyl-L-alanyl-D-glutamyl-meso-2,6-diaminopimeloyl-D-alanyl-D-alanine + UDP-N-acetyl-alpha-D-glucosamine <=> Undecaprenyl-diphospho-N-acetylmuramoyl-(N-acetylglucosamine)-L-alanyl-D-glutamyl-meso-2,6-diaminopimeloyl-D-alanyl-D-alanine + UDP (R05032, EC 2.4.1.227). Catalysed by UDP-N-acetylglucosamine--N-acetylmuramyl-(pentapeptide) pyrophosphoryl-undecaprenol N-acetylglucosamine transferase: murG.
UDP-N-acetyl-3-(1-carboxyvinyl)-D-glucosamine => UDP-N-acetylmuramate. UDP-N-acetylmuramate + NADP+ <=> UDP-N-acetyl-3-(1-carboxyvinyl)-D-glucosamine + NADPH + H+ (R03192, EC 1.3.1.98). Catalysed by UDP-N-acetylmuramate dehydrogenase: murB.
D-Alanine <=> D-Alanyl-D-alanine. ATP + 2 D-Alanine <=> ADP + Orthophosphate + D-Alanyl-D-alanine (R01150, EC 6.3.2.4). Catalysed by D-alanine-D-alanine ligase: HH212_03545.
trans,trans-Farnesyl diphosphate => di-trans,poly-cis-Undecaprenyl diphosphate. trans,trans-Farnesyl diphosphate + 8 Isopentenyl diphosphate <=> di-trans,poly-cis-Undecaprenyl diphosphate + 8 Diphosphate (R06447, EC 2.5.1.31). Catalysed by undecaprenyl diphosphate synthase: uppS (HH212_18420).
di-trans,poly-cis-Undecaprenyl diphosphate => di-trans,poly-cis-Undecaprenyl phosphate. di-trans,poly-cis-Undecaprenyl diphosphate + H2O <=> di-trans,poly-cis-Undecaprenyl phosphate + Orthophosphate (R05627, EC 3.6.1.27). Catalysed by undecaprenyl-diphosphatase: HH212_10450.

[Other genes on the map]
HH212_03585: penicillin-binding protein 2 [K03587; EC 3.4.16.4]
ftsW (HH212_03560): peptidoglycan glycosyltransferase [K03588; EC 2.4.99.28]
mtgA (HH212_11665): monofunctional biosynthetic peptidoglycan transglycosylase [K03814; EC 2.4.99.28]
HH212_06140: penicillin-binding protein 1A [K05366; EC 2.4.99.28, 3.4.16.4]
HH212_21330: penicillin-binding protein [K05366; EC 2.4.99.28, 3.4.16.4]
HH212_23455: PBP1A family penicillin-binding protein [K05366; EC 2.4.99.28, 3.4.16.4]
mrdA (HH212_04485): penicillin-binding protein 2 [K05515; EC 3.4.16.4]
rodA (HH212_04480): peptidoglycan glycosyltransferase [K05837; EC 2.4.99.28]
HH212_09570: D-alanyl-D-alanine carboxypeptidase [K07258; EC 3.4.16.4]
